A KEGG organism pathway
Organism: Ideonella dechloratans (Prokaryotes > Bacteria > Betaproteobacteria > Ideonella)
Projected from a reference pathway through KEGG orthologs, so not all of it need apply to this organism.

Reaction sequence 1 (genes listed for only part of it):
(1) L-Tyrosine <=> 3-(4-Hydroxyphenyl)pyruvate. L-Tyrosine + 2-Oxoglutarate <=> 3-(4-Hydroxyphenyl)pyruvate + L-Glutamate (R00734, EC 2.6.1.57, 2.6.1.9). Catalysed by histidinol-phosphate aminotransferase: LRM40_20440, hisC (LRM40_04085); aromatic-amino-acid transaminase: LRM40_01415, LRM40_10380.
(2) 3-(4-Hydroxyphenyl)pyruvate => Homogentisate. 3-(4-Hydroxyphenyl)pyruvate + Oxygen <=> Homogentisate + CO2 (R02521, EC 1.13.11.27). Catalysed by 4-hydroxyphenylpyruvate dioxygenase: hppD (LRM40_19400).
(3) Homogentisate => 4-Maleylacetoacetate. Reaction R02519. No gene is listed for this step.
(4) 4-Maleylacetoacetate <=> 4-Fumarylacetoacetate (R03181, EC 5.2.1.2). Catalysed by maleylacetoacetate isomerase: maiA (LRM40_09235).
(5) 4-Fumarylacetoacetate => Acetoacetate + Fumarate. Acetoacetate + Fumarate <=> 4-Fumarylacetoacetate + H2O (R01364, EC 3.7.1.2). Catalysed by fumarylacetoacetase: fahA (LRM40_19390); fumarylacetoacetate (FAA) hydrolase: LRM40_15925.

Further reactions:
3-Fumarylpyruvate => Pyruvate + Fumarate. 3-Fumarylpyruvate + H2O <=> Fumarate + Pyruvate (R01085, EC 3.7.1.20). Catalysed by fumarylpyruvate hydrolase: LRM40_17035.
4-Hydroxyphenylacetate => 3,4-Dihydroxyphenylacetate. 4-Hydroxyphenylacetate + Oxygen + NADH + H+ <=> 3,4-Dihydroxyphenylacetate + NAD+ + H2O (R02698, EC 1.14.14.9). Catalysed by 4-hydroxyphenylacetate 3-hydroxylase, reductase component: LRM40_09910.
Succinate semialdehyde => Succinate. Succinate semialdehyde + NAD+ + H2O <=> Succinate + NADH + H+ (R00713, EC 1.2.1.16). Catalysed by succinate-semialdehyde dehydrogenase / glutarate-semialdehyde dehydrogenase: LRM40_08230.
Succinate semialdehyde => Succinate. Succinate semialdehyde + NADP+ + H2O <=> Succinate + NADPH + H+ (R00714, EC 1.2.1.16, 1.2.1.79). Catalysed by succinate-semialdehyde dehydrogenase / glutarate-semialdehyde dehydrogenase: LRM40_08230.
3,4-Dihydroxyphenylethyleneglycol <=> 3,4-Dihydroxymandelaldehyde. 3,4-Dihydroxyphenylethyleneglycol + NAD+ <=> 3,4-Dihydroxymandelaldehyde + NADH + H+ (R04880, EC 1.1.1.1). Catalysed by S-(hydroxymethyl)glutathione dehydrogenase / alcohol dehydrogenase: LRM40_18870; alcohol dehydrogenase, propanol-preferring: LRM40_03835; alcohol dehydrogenase: yiaY (LRM40_14430).

The pathway described above: Tyrosine metabolism - Ideonella dechloratans
KEGG pathway idc00350
Class: Metabolism > Amino acid metabolism
